# Vancomycin resistance - Herpetosiphon aurantiacus
KEGG pathway hau01502
Organism: Herpetosiphon aurantiacus (Prokaryotes > Bacteria > Chloroflexota > Herpetosiphon)
Genes are placed on KEGG's reference pathway by orthology. The organism may not use every step.
Class: Human Diseases > Drug resistance: antimicrobial

[Genes]
  Haur_3506: D-alanine--D-alanine ligase [K01921; EC 6.3.2.4]
  Haur_4765: alanine racemase [K01798; EC 5.1.1.1, 6.3.2.10]
  Haur_3516: UDP-N-acetylmuramoylalanyl-D-glutamyl-2,6-diaminopimelate--D-alanyl-D-alanyl ligase [K01929; EC 6.3.2.10]
  Haur_3515: phospho-N-acetylmuramoyl-pentapeptide-transferase [K01000; EC 2.7.8.13]
  Haur_3511: Undecaprenyldiphospho-muramoylpentapeptide beta-N-acetylglucosaminyltransferase [K02563; EC 2.4.1.227]
  Haur_2679: Endonuclease/exonuclease/phosphatase [K18353]
  Haur_3554: Endonuclease/exonuclease/phosphatase [K18353]
